UDP-alpha-D-glucuronate biosynthesis in Novacetimonas cocois

Class: Nucleotide-sugar biosynthesis. Proteins placed by automatic annotation (unreviewed entries).

Sub-pathway: UDP-alpha-D-glucuronate from UDP-alpha-D-glucose
Step 1 of 1: UDP-glucose 6-dehydrogenase (EC 1.1.1.22). Genes: NJLHNGOC_14505 (A0A365YQG3), NJLHNGOC_11510 (A0A365YT11)
  UDP-alpha-D-glucose + 2 NAD(+) + H2O = UDP-alpha-D-glucuronate + 2 NADH + 3 H(+) [RHEA:23596]
